Interconversion of polyamines

Organism: Saccharomyces cerevisiae
Source: Reactome R-SCE-351200; GO: polyamine biosynthetic process (GO:0006596)

Inferred computationally, by protein orthology, from the curated human pathway; names of forms and residue numbers follow that pathway's proteins.

Parent pathway: Metabolism of polyamines

PMID: 11564948, 12686127, 15784477, 15221502

Steps (the source gives no order):

Step 1: Spermidine => N-acetylated spermidine
SPM + Ac-CoA -> CoA-SH + H+ + NASPM
Takes place in: cytosol
Catalyst: Homologues of SAT1, diamine N-acetyltransferase activity (EC 2.3.1.57)
Where:
  SPM = spermidine(3+)
  Ac-CoA = acetyl-CoA(4-)
  CoA-SH = coenzyme A(4-)
  NASPM = N(1)-acetylspermidinium(2+)
  Homologues of SAT1 = any of SAT1 (HPA3), SAT1 (HPA2)
PMID: 8360194, 1985966
Follows, from another pathway: Putrescine + dc-Adenosyl methionine => Spermidine + 5'-methylthioadenosine (in Metabolism of polyamines)

Step 2: Spermine => N-acetylated spermine
Ac-CoA + SPN -> CoA-SH + H+ + NASPN
Takes place in: cytosol
Catalyst: Homologues of SAT1, diamine N-acetyltransferase activity (EC 2.3.1.57)
Where:
  SPN = spermine(4+)
  NASPN = N(1)-acetylsperminium(3+)
PMID: 1985966, 15784477, 17516632

Participating genes (2): HPA2, HPA3